Biotin biosynthesis in Anaerostipes rhamnosivorans

Class: Cofactor biosynthesis. Proteins placed by automatic annotation (unreviewed entries).

Sub-pathway: biotin from 7,8-diaminononanoate
Step 1 of 2: dethiobiotin synthase (EC 6.3.3.3). Genes: bioD (AR1Y2_3294, A0A4P8IFW3)
  (7R,8S)-7,8-diammoniononanoate + CO2 + ATP = (4R,5S)-dethiobiotin + ADP + phosphate + 3 H(+) [RHEA:15805]
  (7R,8S)-8-amino-7-(carboxyamino)nonanoate + ATP = (4R,5S)-dethiobiotin + ADP + phosphate + H(+) [RHEA:63684]
Step 2 of 2: biotin synthase (EC 2.8.1.6). Genes: bioB (AR1Y2_2390, A0A4P8IIT2)
  (4R,5S)-dethiobiotin + (sulfur carrier)-SH + 2 reduced [2Fe-2S]-[ferredoxin] + 2 S-adenosyl-L-methionine = (sulfur carrier)-H + biotin + 2 5'-deoxyadenosine + 2 L-methionine + 2 oxidized [2Fe-2S]-[ferredoxin] [RHEA:22060]
